methylsalicylate degradation

Organism: Ricinus communis
Source: CastorbeanCyc enzyme list, placed on PMN pathways by enzyme name (computationally predicted pathway/genome database)

Identifier: PWY18C3-24
Pathway class: Metabolic Clusters; Phenylpropanoid Derivative Degradation
Linked pathways: methylsalicylate -> methylsalicylate biosynthesis
Expected taxonomic range: Magnoliopsida
Expected taxonomic range: Magnoliopsida
References: PMID 2088175, 11459065, 7858199, 17746925, 9489012, 12297650, 18631626, 8758979, 8624439, 17108957, 15337097, 17834449, 12837250, 22785561, 22699612, 19820324, 21535470, 25584724, 27303403, 20687805, 19131332, 17916738, 14673096, 12223676, 15668381, 20621100

Summary (from the reference record of this pathway):
The conversion of methylsalicylate to salicylate is part of the systemic acquired resistance (SAR) in plants. Plant defense is based on the interaction between pathogen and host on the molecular level, often referred to as gene-for-gene interaction [PMID 2088175] which elicits a response such as ion flux changes, increased production of reactive oxygen species (ROS) or the release/production of salicylate, nitric oxide and increased expression of pathogen related (PR) genes [PMID 11459065]. The hydroxybenzoate salicylate has been recognized as a stress hormone that functions as a signal in the SAR pathway in plants [PMID 7858199]. It has been proposed to be involved in the activation of plant defensive actions at both the infection as well as distal, uninfected sites, hence acting systemically. Plants attacked by pathogens often accumulate high amounts of salicylate [PMID 17746925]. Salicylate can be metabolized in plants in various ways and may occur as a methylated [PMID 9489012] (see methylsalicylate biosynthesis) or glucose conjugated compound [PMID 12297650] (compare also with phenylpropanoid volatiles glycoconjugation (tomato)). The expression of pathogen related (PR) genes in tobacco when infected with the tobacco mosaic virus (TMV) is similar to PR gene expressions after treatment with exogenous salicylate [PMID 18631626]. At the same time levels of methylsalicylate rise up in response to pathogen invasion. Aside from pathogen infections systemic acquired resistance (SAR) has been reported to be induced by a number of chemicals such as the above mentioned salicylate but also the synthetic compound acibenzolar-S-methyl [PMID 8758979] and at least for local resistance 2,2,2,2'-tetra-fluoroacetophenone [PMID 20687805, 19131332]. The former is widely used in agriculture because of its low toxicological impact on plants compared to commercially used pesticides [PMID 8624439]. The plant immune system is fine-tuned to attacks of pathogens and may respond directly or indirectly in various ways, for instance in form of a hypersensitive response (HR) [PMID 17108957]. There are still many open questions regarding the SAR immune response in plants but a clearer picture of the process has been obtained over the last years (reviewed in [PMID 7858199]). Although salicylate has been reported to be involved in many developmental processes in plants including thermogenesis [PMID 17834449] and stresses of biotic or abiotic nature the main focus of research was upon its role in plant immune responses and respective signaling pathways. The mechanism through which salicylate operates in the SAR immune response appears to be via methylsalicylate, which functions as a mobile signal in the phloem [PMID 17916738] and is re-converted to salicylate at the target issues by the action of the methylsalicylate esterase. The released salicylate then initiates the SAR response and induces the expression of NPR genes [PMID 15337097]. The latter, particularly NPR1 might be induced via redox changes [PMID 12837250] and has also been shown to interact with other NPR genes [PMID 22785561, 22699612]. However, not all immune responses in plants are upregulated in the same way. Some defense related pathways are responsive to salicylate but independent of NPR1 [PMID 19820324, 21535470]. Consequently, salicylate may not act as an receptor in the traditional sense but through many targets in various developmental processes related to biochemistry, physiology and pathology in plants and animals ([PMID 14673096, 25584724] and summarized in [PMID 27303403]). The purified methylsalicylate esterase from Nicotiana tabacum (SABP2) [PMID 12223676] was studied with respect to local and systemic resistance against the tobacco mosaic virus (TMV) [PMID 14673096]. Biochemical and structural research of the protein revealed the high affinity towards salicylate which allows the regulation of the enzyme at distal, unaffected tissues. The catalytic triad characteristic for the α/β hydrolase superfamily (Ser-81, His-238, and Asp-210) was present in SABP2 with Ser-81 being determined as essential for esterase activity [PMID 15668381]. The SABP2 encoded protein was shown to also catalyze the conversion of acibenzolar-S-methyl to acibenzolar. Interestingly, SABP2 silenced plants treated with acibenzolar-S-methyl (ASM) were unable to induce the expression of pathogenesis related (PR) genes, especially PR-1 whereas the same plants treated with the esterase product, i.e. acibenzolar elicit a SAR response. This indicates that the SABP2 encoded methylsalicylate esterase does not act as receptor in the SAR immune response but rather as a biochemical mediator in the SAR signaling pathway [PMID 20621100]. In contrast to tobacco which has very low concentrations of salicylate in non-induced tissues, potato (Solanum tuberosum) contains naturally rather high amounts of salicylate. Nevertheless, the methylsalicyl esterase (MES1) characterized from potato exhibited not only comparable biochemical properties but also, via its catalyzed reaction to form salicylate from methylsalicylate, elicited corresponding immune responses in this plant. In general, silencing of MES1 in Solanum tuberosum resulted in a different SAR, increased the level of methylsalicylate at induced leaves under concurrent decreased levels of salicylate at distal, untreated tissues and diminished the expression of pathogen-related (PR) genes, e.g. PR-1 [PMID 20687805].

Steps:
1. methylsalicylate + H2O => H+ + salicylate + methanol (EC 3.1.1.1; RXNQT-4366)
   enzyme: methylsalicylate esterase, encoded by 29676.T000043
2. acibenzolar-S-methyl + H2O => acibenzolar + methanol (EC 3.1.1.1; RXN18C3-61)
   no enzyme is linked to this step in the database

Genes (1): 29676.T000043
